Caffeine metabolism - Puntigrus tetrazona (Sumatra barb)
KEGG pathway ptet00232
Organism: Puntigrus tetrazona (Sumatra barb) (Eukaryotes > Animals > Fishes > Cypriniformes)
Genes are placed on KEGG's reference pathway by orthology. The organism may not use every step.
Class: Metabolism > Biosynthesis of other secondary metabolites

Reactions:
- 1-Methylxanthine => 1-Methyluric acid. 1-Methylxanthine + H2O + Oxygen <=> 1-Methyluric acid + Hydrogen peroxide (R07942, EC 1.17.3.2). Catalysed by xanthine dehydrogenase/oxidase: xdh (122362132).
- 1,3,7-Trimethyluric acid => 3,6,8-Trimethylallantoin. 1,3,7-Trimethyluric acid + Oxygen + 2 H2O <=> 3,6,8-Trimethylallantoin + CO2 + Hydrogen peroxide (R07981, EC 1.7.3.3). Catalysed by urate oxidase: uox (122353934).
- 1,7-Dimethylxanthine <=> 5-Acetylamino-6-formylamino-3-methyluracil (R07940, EC 2.3.1.5). Catalysed by arylamine N-acetyltransferase: 122349706, zgc:101040 (122363038), 122363039.
- 1,7-Dimethylxanthine => 1,7-Dimethyluric acid. 1,7-Dimethylxanthine + Oxygen + H2O <=> 1,7-Dimethyluric acid + Hydrogen peroxide (R07977, EC 1.17.3.2). Catalysed by xanthine dehydrogenase/oxidase: xdh.
- Theobromine => 3,7-Dimethyluric acid. Theobromine + H2O + Oxygen <=> 3,7-Dimethyluric acid + Hydrogen peroxide (R07978, EC 1.17.3.2). Catalysed by xanthine dehydrogenase/oxidase: xdh.
- 7-Methylxanthine => 7-Methyluric acid. 7-Methylxanthine + Oxygen + H2O <=> 7-Methyluric acid + Hydrogen peroxide (R07979, EC 1.17.3.2). Catalysed by xanthine dehydrogenase/oxidase: xdh.
